Organism: Dorcoceras hygrometricum
Source: PlantRegMap
Method: promoter scan with the factor's binding motif, no further support

Genes with the motif in their promoter (2093):
F511_46031 F511_39090 F511_19817 F511_43374 F511_42327 F511_38292 F511_45912 F511_17362 F511_23019 F511_46355 F511_44541 F511_43900 F511_23571 F511_27747 F511_39791 F511_33662 F511_35482 F511_45816 F511_22647 F511_43582 F511_44253 F511_22145 F511_31857 F511_28667 F511_38220
F511_37071 F511_45609 F511_25536 F511_40443 F511_26851 F511_39962 F511_28713 F511_29391 F511_33637 F511_08959 F511_38513 F511_25785 F511_34232 F511_44724 F511_21677 F511_45602 F511_27927 F511_35328 F511_27669 F511_24025 F511_40037 F511_12934 F511_17673 F511_29098 F511_41917
F511_07229 F511_17145 F511_09021 F511_37274 F511_15288 F511_15188 F511_33630 F511_12966 F511_33523 F511_09976 F511_14309 F511_30835 F511_33952 F511_44625 F511_43477 F511_37669 F511_13878 F511_30100 F511_05644 F511_35088 F511_35176 F511_26300 F511_20538 F511_38183 F511_20499
F511_09346 F511_38400 F511_30577 F511_02204 F511_07881 F511_21324 F511_43120 F511_42119 F511_20460 F511_08134 F511_14091 F511_42000 F511_23957 F511_37508 F511_14524 F511_10894 F511_33233 F511_41245 F511_46647 F511_18808 F511_31617 F511_37304 F511_36729 F511_27991 F511_34368
F511_16571 F511_35833 F511_30919 F511_11226 F511_29988 F511_43187 F511_14885 F511_32080 F511_43633 F511_18540 F511_36271 F511_40972 F511_18570 F511_40516 F511_21284 F511_26979 F511_41315 F511_25038 F511_03929 F511_23393 F511_30824 F511_23448 F511_30460 F511_23144 F511_43879
F511_37469 F511_40074 F511_38712 F511_41271 F511_21678 F511_35823 F511_39515 F511_35754 F511_47561 F511_35367 F511_29580 F511_32738 F511_26884 F511_15256 F511_39353 F511_29296 F511_46896 F511_30206 F511_07171 F511_29129 F511_15516 F511_45550 F511_36025 F511_30351 F511_28906
F511_44869 F511_30312 F511_29998 F511_42116 F511_41359 F511_02098 F511_39300 F511_19988 F511_15150 F511_30553 F511_04517 F511_21535 F511_43274 F511_32852 F511_20809 F511_47468 F511_16722 F511_39870 F511_16421 F511_24054 F511_30297 F511_41326 F511_17601 F511_28002 F511_12391
F511_01671 F511_45678 F511_36018 F511_30278 F511_39041 F511_40849 F511_12967 F511_44473 F511_25270 F511_10952 F511_35066 F511_40718 F511_31537 F511_43737 F511_45617 F511_39040 F511_41289 F511_35584 F511_44728 F511_17358 F511_04828 F511_35185 F511_34092 F511_13395 F511_10390
F511_29635 F511_33042 F511_36983 F511_27283 F511_01572 F511_44013 F511_26203 F511_46040 F511_34846 F511_17182 F511_46497 F511_14967 F511_24652 F511_41155 F511_24291 F511_13834 F511_03972 F511_45319 F511_06723 F511_15713 F511_43203 F511_22610 F511_33386 F511_47603 F511_41297
F511_32294 F511_33779 F511_31099 F511_43937 F511_42973 F511_47587 F511_16348 F511_04412 F511_44910 F511_37515 F511_30592 F511_30467 F511_34983 F511_25547 F511_25153 F511_29883 F511_43235 F511_30783 F511_31091 F511_06429 F511_18821 F511_24401 F511_17703 F511_26942 F511_42620
F511_29256 F511_43819 F511_28082 F511_20569 F511_36293 F511_40567 F511_29340 F511_17854 F511_41106 F511_26784 F511_39815 F511_28583 F511_25587 F511_23948 F511_32776 F511_25487 F511_37667 F511_23506 F511_19454 F511_24930 F511_44075 F511_32825 F511_45133 F511_42858 F511_37808
F511_31012 F511_19099 F511_30649 F511_47233 F511_43710 F511_26345 F511_43585 F511_09881 F511_10950 F511_34483 F511_30602 F511_37930 F511_23832 F511_42948 F511_39508 F511_30275 F511_39063 F511_39817 F511_10934 F511_23131 F511_33445 F511_19212 F511_46235 F511_37148 F511_20673
F511_34985 F511_45188 F511_42920 F511_32403 F511_44292 F511_08725 F511_45026 F511_38007 F511_38668 F511_46609 F511_28472 F511_17204 F511_15835 F511_13766 F511_46498 F511_03570 F511_39256 F511_47482 F511_21504 F511_32625 F511_20331 F511_31231 F511_35899 F511_26877 F511_34680
F511_25816 F511_45382 F511_08169 F511_14917 F511_21264 F511_37146 F511_46966 F511_20723 F511_15020 F511_09677 F511_43958 F511_42649 F511_07103 F511_13158 F511_43357 F511_29895 F511_43908 F511_14275 F511_03575 F511_25743 F511_09685 F511_07837 F511_38383 F511_28494 F511_20445
F511_35625 F511_34505 F511_06592 F511_32507 F511_21907 F511_21854 F511_30980 F511_29020 F511_39429 F511_27999 F511_41651 F511_31994 F511_32489 F511_30924 F511_09045 F511_42950 F511_21758 F511_41867 F511_17115 F511_26323 F511_45124 F511_19209 F511_41800 F511_45131 F511_37906
F511_40645 F511_42520 F511_01668 F511_18755 F511_31175 F511_11755 F511_19774 F511_15423 F511_35371 F511_38705 F511_03375 F511_44108 F511_43893 F511_39989 F511_35247 F511_34221 F511_43416 F511_21815 F511_06962 F511_41491 F511_09198 F511_39388 F511_47234 F511_27800 F511_19763
F511_12581 F511_31089 F511_42290 F511_01666 F511_29268 F511_42556 F511_05510 F511_30763 F511_43854 F511_20668 F511_05519 F511_06591 F511_28940 F511_45535 F511_40084 F511_23891 F511_28450 F511_10265 F511_11946 F511_27059 F511_12676 F511_41585 F511_11886 F511_15929 F511_36930
F511_32506 F511_15760 F511_15874 F511_29760 F511_32241 F511_25063 F511_25013 F511_21772 F511_36283 F511_19030 F511_12970 F511_17554 F511_43872 F511_35029 F511_45042 F511_30035 F511_28131 F511_27740 F511_33188 F511_28629 F511_14189 F511_01390 F511_13175 F511_43734 F511_10129
F511_09591 F511_32853 F511_27694 F511_12280 F511_43782 F511_29107 F511_25412 F511_21522 F511_44849 F511_23994 F511_38989 F511_04979 F511_42353 F511_14389 F511_36009 F511_20078 F511_44610 F511_46134 F511_31995 F511_34045 F511_32134 F511_44385 F511_17005 F511_37890 F511_23029
F511_47685 F511_35596 F511_40651 F511_38363 F511_16125 F511_44161 F511_30149 F511_28452 F511_16012 F511_13952 F511_24738 F511_14872 F511_15208 F511_31092 F511_38554 F511_39530 F511_17990 F511_44691 F511_32812 F511_21132 F511_29080 F511_30500 F511_32268 F511_24196 F511_20333
F511_32940 F511_42089 F511_37043 F511_45060 F511_28350 F511_13085 F511_44442 F511_17726 F511_33971 F511_11867 F511_31813 F511_38246 F511_09992 F511_36558 F511_47689 F511_20053 F511_29644 F511_28129 F511_34273 F511_44433 F511_27864 F511_35377 F511_28193 F511_20900 F511_37696
F511_27475 F511_18982 F511_44376 F511_42128 F511_31785 F511_37318 F511_44381 F511_32924 F511_06433 F511_45604 F511_12464 F511_40286 F511_14160 F511_26206 F511_35639 F511_13879 F511_34202 F511_20448 F511_28079 F511_33148 F511_39452 F511_42227 F511_34631 F511_34038 F511_23865
F511_34393 F511_29045 F511_12426 F511_20648 F511_33631 F511_13207 F511_09124 F511_38178 F511_26267 F511_45408 F511_05931 F511_19224 F511_09838 F511_22085 F511_29790 F511_24436 F511_44196 F511_31411 F511_31791 F511_41411 F511_44330 F511_38667 F511_19013 F511_11669 F511_17240
F511_25488 F511_35311 F511_29557 F511_19459 F511_36842 F511_09450 F511_43856 F511_04261 F511_03942 F511_31098 F511_16849 F511_43036 F511_23487 F511_12468 F511_46073 F511_24195 F511_12023 F511_44742 F511_44500 F511_12922 F511_13180 F511_23644 F511_34575 F511_26172 F511_33873
F511_23897 F511_24495 F511_28267 F511_28182 F511_18996 F511_21392 F511_08813 F511_12470 F511_41376 F511_26940 F511_33534 F511_04130 F511_03186 F511_27856 F511_42112 F511_08838 F511_43450 F511_43628 F511_32635 F511_28949 F511_35103 F511_20619 F511_13981 F511_15808 F511_42956
F511_06536 F511_44896 F511_22335 F511_33434 F511_16284 F511_47377 F511_42222 F511_47733 F511_38787 F511_24513 F511_09532 F511_37435 F511_36232 F511_43263 F511_20871 F511_46665 F511_13435 F511_42614 F511_36862 F511_22334 F511_11166 F511_36117 F511_15794 F511_14360 F511_37339
F511_39611 F511_27745 F511_47706 F511_37613 F511_39129 F511_03730 F511_17962 F511_17492 F511_33552 F511_41111 F511_18446 F511_37090 F511_29603 F511_17147 F511_14904 F511_15044 F511_47413 F511_43306 F511_34141 F511_43033 F511_23011 F511_26774 F511_22515 F511_28235 F511_39245
F511_37288 F511_16998 F511_16207 F511_13550 F511_20899 F511_34836 F511_34562 F511_07502 F511_19945 F511_04981 F511_42022 F511_27166 F511_44689 F511_10128 F511_23129 F511_45955 F511_31611 F511_18508 F511_35851 F511_21374 F511_26913 F511_40284 F511_46279 F511_32807 F511_26985
F511_45313 F511_38125 F511_21171 F511_34756 F511_36425 F511_38042 F511_07144 F511_28142 F511_46423 F511_09418 F511_26318 F511_37208 F511_20859 F511_36114 F511_23581 F511_42395 F511_41717 F511_39742 F511_41929 F511_08694 F511_43683 F511_43881 F511_28513 F511_27610 F511_37058
F511_05295 F511_09802 F511_43650 F511_09834 F511_43564 F511_38863 F511_46472 F511_25622 F511_14995 F511_30308 F511_27728 F511_23132 F511_12031 F511_42218 F511_29375 F511_32868 F511_15607 F511_45202 F511_31572 F511_23750 F511_45740 F511_18698 F511_20902 F511_18618 F511_20526
F511_29581 F511_16005 F511_09974 F511_44175 F511_32432 F511_10697 F511_12964 F511_35839 F511_43836 F511_19771 F511_37176 F511_40054 F511_15002 F511_34185 F511_40060 F511_13518 F511_20116 F511_23628 F511_09820 F511_33611 F511_20993 F511_26934 F511_43208 F511_41596 F511_11103
F511_43212 F511_30803 F511_30476 F511_36308 F511_34177 F511_47553 F511_11888 F511_32849 F511_43052 F511_39736 F511_19230 F511_08701 F511_44725 F511_40652 F511_35526 F511_10047 F511_25713 F511_30796 F511_44100 F511_47072 F511_27816 F511_21216 F511_22243 F511_42389 F511_18143
F511_42416 F511_20037 F511_44289 F511_29653 F511_44420 F511_32310 F511_30650 F511_34274 F511_18971 F511_32054 F511_18998 F511_14461 F511_41311 F511_07763 F511_42438 F511_42189 F511_37742 F511_38622 F511_46634 F511_21421 F511_26329 F511_42798 F511_01662 F511_33457 F511_07194
F511_03605 F511_30036 F511_31600 F511_39451 F511_47681 F511_36569 F511_43638 F511_47263 F511_41293 F511_26457 F511_11555 F511_41948 F511_31757 F511_40258 F511_23357 F511_46095 F511_18084 F511_11629 F511_28778 F511_46652 F511_43472 F511_26510 F511_32634 F511_31970 F511_24440
F511_42608 F511_42995 F511_01715 F511_27410 F511_45417 F511_42624 F511_19032 F511_16925 F511_14761 F511_40737 F511_13953 F511_46110 F511_37436 F511_42036 F511_14983 F511_33797 F511_28953 F511_29052 F511_26134 F511_16422 F511_31180 F511_21502 F511_28943 F511_26367 F511_31300
F511_40889 F511_26736 F511_07204 F511_38838 F511_36446 F511_19228 F511_30154 F511_46193 F511_24033 F511_16606 F511_18933 F511_02155 F511_28092 F511_07947 F511_07327 F511_34167 F511_39974 F511_18327 F511_27791 F511_43261 F511_45671 F511_44817 F511_45334 F511_25122 F511_25137
F511_43292 F511_32666 F511_17930 F511_46988 F511_03870 F511_39917 F511_45758 F511_11116 F511_44751 F511_16472 F511_45756 F511_15151 F511_45812 F511_20322 F511_42144 F511_11721 F511_43536 F511_30753 F511_24981 F511_44996 F511_23998 F511_28669 F511_11840 F511_12045 F511_36597
F511_23847 F511_04503 F511_08682 F511_37524 F511_45115 F511_14308 F511_22297 F511_42687 F511_35981 F511_34398 F511_31644 F511_18584 F511_26263 F511_23495 F511_05765 F511_16018 F511_20511 F511_46488 F511_13860 F511_41965 F511_38380 F511_25997 F511_43952 F511_15496 F511_31396
F511_13963 F511_09077 F511_37771 F511_44443 F511_30102 F511_14400 F511_37600 F511_47532 F511_40135 F511_38114 F511_45300 F511_40663 F511_46138 F511_26204 F511_40701 F511_44006 F511_33348 F511_30232 F511_31111 F511_45808 F511_37037 F511_44607 F511_22052 F511_32172 F511_10267
F511_19027 F511_39926 F511_35830 F511_16283 F511_45420 F511_45949 F511_42909 F511_29031 F511_15174 F511_34361 F511_35638 F511_17106 F511_27961 F511_36155 F511_35172 F511_47215 F511_14506 F511_39189 F511_17783 F511_30089 F511_22119 F511_27710 F511_17590 F511_45963 F511_16995
F511_28429 F511_38088 F511_26537 F511_30691 F511_43600 F511_27894 F511_46302 F511_36103 F511_42635 F511_21929 F511_45418 F511_46926 F511_47320 F511_41676 F511_29880 F511_26984 F511_11504 F511_22774 F511_40821 F511_19443 F511_26878 F511_18458 F511_30001 F511_44321 F511_05678
F511_14193 F511_02747 F511_11715 F511_41061 F511_11709 F511_44720 F511_39663 F511_44035 F511_40478 F511_11892 F511_30325 F511_23128 F511_44967 F511_14731 F511_27510 F511_32816 F511_44083 F511_17211 F511_16161 F511_16494 F511_42184 F511_24970 F511_30990 F511_36346 F511_47334
F511_14928 F511_38424 F511_44294 F511_40795 F511_12642 F511_21339 F511_30591 F511_30366 F511_33970 F511_33728 F511_11913 F511_29518 F511_12703 F511_31358 F511_36471 F511_32636 F511_46126 F511_19833 F511_34005 F511_25080 F511_14764 F511_09844 F511_16890 F511_10562 F511_20024
F511_37475 F511_03915 F511_41138 F511_40262 F511_27876 F511_40980 F511_03471 F511_08327 F511_47618 F511_26201 F511_42636 F511_17116 F511_27288 F511_43673 F511_17931 F511_39232 F511_20738 F511_05786 F511_11091 F511_08681 F511_42828 F511_17563 F511_22462 F511_16187 F511_20064
F511_13641 F511_26042 F511_15426 F511_24527 F511_38058 F511_25876 F511_32061 F511_38101 F511_24557 F511_32307 F511_43513 F511_42616 F511_46663 F511_33753 F511_30045 F511_17266 F511_31638 F511_24832 F511_05443 F511_38137 F511_38426 F511_33785 F511_39413 F511_36577 F511_44229
F511_34015 F511_38313 F511_45471 F511_33708 F511_36916 F511_12700 F511_27924 F511_17589 F511_12946 F511_42293 F511_24815 F511_46014 F511_10127 F511_27451 F511_16028 F511_34060 F511_41160 F511_47659 F511_46214 F511_33311 F511_06713 F511_33966 F511_14771 F511_06720 F511_45046
F511_38833 F511_42461 F511_41409 F511_44635 F511_07764 F511_23452 F511_42600 F511_41338 F511_22614 F511_33034 F511_28772 F511_17272 F511_44717 F511_39906 F511_23409 F511_41135 F511_43347 F511_44490 F511_41177 F511_43653 F511_41506 F511_34124 F511_36657 F511_42398 F511_24721
F511_30346 F511_35898 F511_36658 F511_02660 F511_06702 F511_20252 F511_31498 F511_36102 F511_40421 F511_11307 F511_12363 F511_08696 F511_36209 F511_28594 F511_29047 F511_34423 F511_32797 F511_45615 F511_20297 F511_36118 F511_43803 F511_16278 F511_26976 F511_13767 F511_00770
F511_25726 F511_15320 F511_47344 F511_44801 F511_16958 F511_42479 F511_21271 F511_36600 F511_23947 F511_41709 F511_18228 F511_24397 F511_36966 F511_04282 F511_17513 F511_30474 F511_31630 F511_37183 F511_21655 F511_37204 F511_42106 F511_43631 F511_24341 F511_30672 F511_15371
F511_28000 F511_25711 F511_35449 F511_08130 F511_05759 F511_42302 F511_16053 F511_26880 F511_25177 F511_24124 F511_17043 F511_32823 F511_35405 F511_08831 F511_18534 F511_42188 F511_07146 F511_28796 F511_21261 F511_08059 F511_44183 F511_31853 F511_19750 F511_27962 F511_14547
F511_15413 F511_21852 F511_46206 F511_45170 F511_45765 F511_46436 F511_01692 F511_17840 F511_08270 F511_19031 F511_18447 F511_47140 F511_29665 F511_46891 F511_25389 F511_47407 F511_43784 F511_30524 F511_31366 F511_33154 F511_10253 F511_16643 F511_00132 F511_46037 F511_28872
F511_36918 F511_01672 F511_32386 F511_38501 F511_42728 F511_13396 F511_25705 F511_30153 F511_35049 F511_33077 F511_12756 F511_19374 F511_44225 F511_37723 F511_46708 F511_06598 F511_15348 F511_36101 F511_44519 F511_15452 F511_33775 F511_43255 F511_25303 F511_14799 F511_26253
F511_36937 F511_26790 F511_40457 F511_27656 F511_25500 F511_06899 F511_30526 F511_34220 F511_44329 F511_06885 F511_14957 F511_42073 F511_31081 F511_42999 F511_27987 F511_28061 F511_29926 F511_27459 F511_24929 F511_27209 F511_45040 F511_41855 F511_39416 F511_44476 F511_37463
F511_16170 F511_34818 F511_25230 F511_29514 F511_45304 F511_07163 F511_17143 F511_46572 F511_44297 F511_22374 F511_23339 F511_18865 F511_26825 F511_37290 F511_43897 F511_06716 F511_40166 F511_32490 F511_10884 F511_22646 F511_32921 F511_02560 F511_34708 F511_13422 F511_12596
F511_27683 F511_23270 F511_36345 F511_32834 F511_07972 F511_46619 F511_23264 F511_40808 F511_37752 F511_35573 F511_05026 F511_37706 F511_42037 F511_17346 F511_38970 F511_05776 F511_10847 F511_01146 F511_06707 F511_42394 F511_28630 F511_25777 F511_43855 F511_11287 F511_24439
F511_44435 F511_17940 F511_20262 F511_21577 F511_34660 F511_32610 F511_25315 F511_28854 F511_29950 F511_42867 F511_43060 F511_11411 F511_42269 F511_47016 F511_39561 F511_31217 F511_23036 F511_32311 F511_44876 F511_26326 F511_03178 F511_41118 F511_23962 F511_07878 F511_04555
F511_43008 F511_19933 F511_29513 F511_00491 F511_35580 F511_39609 F511_03977 F511_18371 F511_46704 F511_16511 F511_33126 F511_11239 F511_29647 F511_34431 F511_18775 F511_12639 F511_24437 F511_36843 F511_09258 F511_18852 F511_14206 F511_32309 F511_22161 F511_40173 F511_35027
F511_42770 F511_42382 F511_45439 F511_26495 F511_34878 F511_18701 F511_15745 F511_19130 F511_15865 F511_07212 F511_43535 F511_43530 F511_12026 F511_29005 F511_26472 F511_30704 F511_21856 F511_32395 F511_12507 F511_43117 F511_39001 F511_18345 F511_31784 F511_46902 F511_18817
F511_16423 F511_30598 F511_09981 F511_42469 F511_39792 F511_47206 F511_39857 F511_21255 F511_40960 F511_30789 F511_32269 F511_04866 F511_41752 F511_43101 F511_40921 F511_27024 F511_44140 F511_20117 F511_32926 F511_36913 F511_37284 F511_44678 F511_07834 F511_45090 F511_37738
F511_24331 F511_24041 F511_38934 F511_44845 F511_14996 F511_17449 F511_47044 F511_25970 F511_03886 F511_04253 F511_41814 F511_11244 F511_23991 F511_35440 F511_02697 F511_19213 F511_36715 F511_47202 F511_44518 F511_44242 F511_45003 F511_23362 F511_12654 F511_42027 F511_29834
F511_19214 F511_21136 F511_12915 F511_39822 F511_43127 F511_04248 F511_26202 F511_30319 F511_41733 F511_18922 F511_34886 F511_22429 F511_34757 F511_17909 F511_40022 F511_43646 F511_03627 F511_45376 F511_42472 F511_32497 F511_17214 F511_38117 F511_06577 F511_07833 F511_46326
F511_05442 F511_30707 F511_44165 F511_36177 F511_18887 F511_33265 F511_09841 F511_16832 F511_16783 F511_26798 F511_45037 F511_24909 F511_36026 F511_29938 F511_21441 F511_18178 F511_36224 F511_40741 F511_06569 F511_36769 F511_19393 F511_10820 F511_34537 F511_23944 F511_16123
F511_33702 F511_25059 F511_27666 F511_46262 F511_26125 F511_41225 F511_30998 F511_23730 F511_23411 F511_33263 F511_39927 F511_42019 F511_10399 F511_33894 F511_36993 F511_05282 F511_04522 F511_31660 F511_14709 F511_38878 F511_16537 F511_44007 F511_41052 F511_21126 F511_31770
F511_21978 F511_28670 F511_41940 F511_35804 F511_39168 F511_08428 F511_44514 F511_23103 F511_40537 F511_01677 F511_38884 F511_17276 F511_45728 F511_19090 F511_03556 F511_07579 F511_41429 F511_19673 F511_19208 F511_38771 F511_28278 F511_20790 F511_41352 F511_47556 F511_34513
F511_33191 F511_10895 F511_20060 F511_36817 F511_22070 F511_39776 F511_15259 F511_09289 F511_40793 F511_39533 F511_47308 F511_37839 F511_41799 F511_40267 F511_19404 F511_07770 F511_30103 F511_32910 F511_43527 F511_43057 F511_23134 F511_31073 F511_09823 F511_21440 F511_46434
F511_36453 F511_47007 F511_33553 F511_24326 F511_22580 F511_39446 F511_31299 F511_04550 F511_44911 F511_45842 F511_07206 F511_44117 F511_16999 F511_43267 F511_31222 F511_45277 F511_13862 F511_29970 F511_17128 F511_26802 F511_03955 F511_20939 F511_38168 F511_20089 F511_43572
F511_31769 F511_46760 F511_22819 F511_30560 F511_42797 F511_35181 F511_31535 F511_43681 F511_04516 F511_32372 F511_28237 F511_43224 F511_41487 F511_23646 F511_47342 F511_24928 F511_44364 F511_31836 F511_32778 F511_09761 F511_39933 F511_02651 F511_45071 F511_26060 F511_40589
F511_01116 F511_36458 F511_35609 F511_30069 F511_44074 F511_25683 F511_09068 F511_36819 F511_28845 F511_37442 F511_21226 F511_42433 F511_40930 F511_47496 F511_42229 F511_40219 F511_13835 F511_31975 F511_37441 F511_33544 F511_47148 F511_09126 F511_31804 F511_24370 F511_47228
F511_41472 F511_47230 F511_29216 F511_22926 F511_42317 F511_07455 F511_10778 F511_15370 F511_39793 F511_13546 F511_39488 F511_43055 F511_42455 F511_19670 F511_22366 F511_35816 F511_42637 F511_35799 F511_29612 F511_19724 F511_06537 F511_14508 F511_17512 F511_27326 F511_24430
F511_22858 F511_17597 F511_34736 F511_37356 F511_29394 F511_47758 F511_21286 F511_29933 F511_05640 F511_31176 F511_11896 F511_02972 F511_31567 F511_43978 F511_45496 F511_30913 F511_12657 F511_40988 F511_30773 F511_04886 F511_11495 F511_47231 F511_14647 F511_26779 F511_45495
F511_15694 F511_16596 F511_41172 F511_31990 F511_46757 F511_47029 F511_45295 F511_41274 F511_20516 F511_40622 F511_45518 F511_12827 F511_18006 F511_12446 F511_29443 F511_28936 F511_39267 F511_06571 F511_09145 F511_15758 F511_44713 F511_12044 F511_47186 F511_45752 F511_10228
F511_12292 F511_23007 F511_15826 F511_38722 F511_20615 F511_46810 F511_47392 F511_37472 F511_18511 F511_16171 F511_44768 F511_40504 F511_46535 F511_12828 F511_08931 F511_24479 F511_23561 F511_19877 F511_32274 F511_12489 F511_19300 F511_34773 F511_42525 F511_32607 F511_33443
F511_03718 F511_43601 F511_47358 F511_46283 F511_32190 F511_34549 F511_12321 F511_14123 F511_21258 F511_44904 F511_41337 F511_23699 F511_31210 F511_35113 F511_46041 F511_28459 F511_25767 F511_43072 F511_13566 F511_15846 F511_25425 F511_17982 F511_34389 F511_38747 F511_47109
F511_23388 F511_28220 F511_40024 F511_40886 F511_37699 F511_44810 F511_19216 F511_02711 F511_31005 F511_47367 F511_36275 F511_30820 F511_04859 F511_27981 F511_32031 F511_18875 F511_45055 F511_46030 F511_34186 F511_33513 F511_24489 F511_18605 F511_27108 F511_46414 F511_15864
F511_07934 F511_45443 F511_13769 F511_28357 F511_38080 F511_05532 F511_28554 F511_43490 F511_03769 F511_17213 F511_35661 F511_28898 F511_05639 F511_37694 F511_45025 F511_05081 F511_35893 F511_38211 F511_13889 F511_20404 F511_08730 F511_13199 F511_07857 F511_20210 F511_07889
F511_17834 F511_32867 F511_38520 F511_28232 F511_43773 F511_17520 F511_38351 F511_12984 F511_40704 F511_42491 F511_43406 F511_26776 F511_46942 F511_26379 F511_39945 F511_38528 F511_20775 F511_21858 F511_34828 F511_22630 F511_26222 F511_44995 F511_36417 F511_45459 F511_43312
F511_04525 F511_34251 F511_41244 F511_33254 F511_42335 F511_40978 F511_27795 F511_39106 F511_30606 F511_33307 F511_06578 F511_39908 F511_41722 F511_16300 F511_26533 F511_10712 F511_23304 F511_03274 F511_31951 F511_24184 F511_41734 F511_26319 F511_02637 F511_47027 F511_42889
F511_33280 F511_01171 F511_09932 F511_12595 F511_27960 F511_15800 F511_42403 F511_43892 F511_46474 F511_01699 F511_44231 F511_38908 F511_33738 F511_03770 F511_32739 F511_34858 F511_12236 F511_30178 F511_11838 F511_47257 F511_39531 F511_40639 F511_23855 F511_08859 F511_08326
F511_44815 F511_28989 F511_33883 F511_20975 F511_33147 F511_42085 F511_28909 F511_19761 F511_34842 F511_33308 F511_30066 F511_11088 F511_37759 F511_01156 F511_08846 F511_19415 F511_01998 F511_23360 F511_21205 F511_08670 F511_36755 F511_20145 F511_28518 F511_11289 F511_18307
F511_41846 F511_41270 F511_46856 F511_16294 F511_40759 F511_39973 F511_41357 F511_34559 F511_42124 F511_23005 F511_39707 F511_41693 F511_42354 F511_18995 F511_28686 F511_43643 F511_44038 F511_45072 F511_38045 F511_39497 F511_37065 F511_19903 F511_31365 F511_21417 F511_19308
F511_44566 F511_16279 F511_21314 F511_45427 F511_39428 F511_23369 F511_38270 F511_22581 F511_09119 F511_35370 F511_18098 F511_43102 F511_18441 F511_35018 F511_44214 F511_08939 F511_13842 F511_46781 F511_33565 F511_42155 F511_41673 F511_29364 F511_20976 F511_29617 F511_13978
F511_13880 F511_08677 F511_38430 F511_16557 F511_04611 F511_33825 F511_28799 F511_35316 F511_47541 F511_42264 F511_06802 F511_43150 F511_44763 F511_15391 F511_17769 F511_28517 F511_33403 F511_45238 F511_16056 F511_07836 F511_47540 F511_17253 F511_26322 F511_18609 F511_07973
F511_09531 F511_13776 F511_40796 F511_20264 F511_43136 F511_09086 F511_45558 F511_23543 F511_42018 F511_42468 F511_13887 F511_07879 F511_26801 F511_38026 F511_44508 F511_41494 F511_39589 F511_18906 F511_38813 F511_34943 F511_31556 F511_24718 F511_33733 F511_36385 F511_34684
F511_37992 F511_41008 F511_18023 F511_36970 F511_40731 F511_29945 F511_37638 F511_12497 F511_22401 F511_29680 F511_01588 F511_31763 F511_37432 F511_22613 F511_26747 F511_15428 F511_26489 F511_44550

Regulon: F511_12243 targets
